L-methionine biosynthesis via salvage pathway in Entamoeba invadens IP1

Class: Amino-acid biosynthesis. Proteins placed by automatic annotation (unreviewed entries).

Other members. Genes: EIN_344620 (A0A0A1U386)
